EIF5A hypusination in Opisthorchis viverrini

Class: Protein modification. Proteins placed by automatic annotation (unreviewed entries).

Member: deoxyhypusine monooxygenase (EC 1.14.99.29). Genes: T265_09943 (A0A074Z8D5)
  [eIF5A protein]-deoxyhypusine + AH2 + O2 = [eIF5A protein]-hypusine + A + H2O [RHEA:14101]
Other members. Genes: X801_05918 (A0A1S8WUP5)
